Inorganic Ion Transport and Metabolism in Candidatus Liberibacter americanus str. Sao Paulo
Subsystem of KBase model GCF_000496595.1, a genome-scale metabolic model of Candidatus Liberibacter americanus str. Sao Paulo. It holds 4 reactions and 7 genes.
The model file names no subsystems; reactions are grouped by the subsystem or pathway that their identifiers have in BiGG, VMH, KEGG or MetaCyc, so a group may be only a fragment of its pathway.

1. phosphate-transporting ATPase, EC 3.6.3.27, 3.A.1.7.-, 7.3.2.1
   H2O [cytosol] + ATP [cytosol] + Phosphate [extracellular space] <-> ADP [cytosol] + 2 Phosphate [cytosol] + H+ [cytosol]
   Genes: LAM_RS01225 and LAM_RS01220 and LAM_RS01215 and LAM_RS01210

2. zinc transport via ABC system, EC 3.A.1.15.-, 7.2.2.s
   H2O [cytosol] + ATP [cytosol] + Zn2+ [extracellular space] -> ADP [cytosol] + Phosphate [cytosol] + Zn2+ [cytosol] + H+ [cytosol]
   Genes: LAM_RS01145 and LAM_RS01150 and LAM_RS01155

3. ATP phosphohydrolase (ferric-ion-transporting), EC 3.6.3.30, 7.2.2.e
   H2O [cytosol] + ATP [cytosol] + fe3 [extracellular space] -> ADP [cytosol] + Phosphate [cytosol] + H+ [cytosol] + fe3 [cytosol]

4. Hydrogen sulfide oxidation
   Sulfate + H+ -> 2 O2 + H2S  (cytosol)

Genes: LAM_RS01225, LAM_RS01220, LAM_RS01215, LAM_RS01210, LAM_RS01145, LAM_RS01150, LAM_RS01155